Pathway: Biotin metabolism - Methanocaldococcus infernus
KEGG pathway mif00780
Organism: Methanocaldococcus infernus (Prokaryotes > Archaea > Methanobacteriota > Methanocaldococcus)
Projected from a reference pathway through KEGG orthologs, so not all of it need apply to this organism.
Class: Metabolism > Metabolism of cofactors and vitamins

Biotin (vitamin H or vitamin B7) is the essential cofactor of biotin-dependent carboxylases, such as pyruvate carboxylase and acetyl-CoA carboxylase. Mammals cannot synthesize biotin, while in bacteria, fungi, and plants it is synthesized from pimelate thioester through different pathways. In E. coli and many organisms, pimelate thioester is derived from malonyl-ACP. The pathway starts with the methylation to malonyl-ACP methyl ester, followed by the fatty acid chain elongation cycle to form pimeloyl-ACP methyl ester, which is then demethylated to form pimeloyl-ACP. Pimeloyl-ACP is converted to biotin through the final four steps in the biotin bicyclic ring assembly, which are conserved among biotin-producing organisms. In B. subtilis, biotin is derived from pimeloyl-ACP formed by oxidative cleavage of long-chain acyl-ACPs. Some bacteria synthesize biotin from pimeloyl-CoA derived from pimelate. Biotin is covalently attached to biotin-dependent carboxylase by biotin protein ligase, also known as holocarboxylase synthase in mammals, to form an active holocarboxylase. After degradation of the biotinylated carboxylase into biocytin, it is further degraded by biotinidase to release free biotin, which is recycled in holocarboxylase synthesis. Biotin is catabolized by beta-oxidation of the valeric acid side chain or oxidation of sulfur in the heterocyclic ring.

[Biotin biosynthesis, pimeloyl-ACP/CoA => biotin (module M00123, complete in this genome)]
1. Pimeloyl-[acyl-carrier protein] => 8-Amino-7-oxononanoate. Pimeloyl-[acyl-carrier protein] + L-Alanine <=> 8-Amino-7-oxononanoate + Acyl-carrier protein + CO2 (R10124, EC 2.3.1.47). Catalysed by 8-amino-7-oxononanoate synthase: Metin_1401.
2. New starting compound: Pimeloyl-CoA => 8-Amino-7-oxononanoate. Pimeloyl-CoA + L-Alanine <=> 8-Amino-7-oxononanoate + CoA + CO2 (R03210, EC 2.3.1.47). Catalysed by 8-amino-7-oxononanoate synthase: Metin_1401.
3. 8-Amino-7-oxononanoate => 7,8-Diaminononanoate. S-Adenosyl-L-methionine + 8-Amino-7-oxononanoate <=> S-Adenosyl-4-methylthio-2-oxobutanoate + 7,8-Diaminononanoate (R03231, EC 2.6.1.62). Catalysed by adenosylmethionine---8-amino-7-oxononanoate aminotransferase: Metin_0590.
4. 7,8-Diaminononanoate => Dethiobiotin. ATP + 7,8-Diaminononanoate + CO2 <=> ADP + Orthophosphate + Dethiobiotin (R03182, EC 6.3.3.3). Catalysed by dethiobiotin synthetase: Metin_0188.
5. Dethiobiotin => Biotin. Dethiobiotin + Sulfur donor + 2 S-Adenosyl-L-methionine + 2 e- + 2 H+ <=> Biotin + 2 L-Methionine + 2 5'-Deoxyadenosine (R01078, EC 2.8.1.6). Catalysed by biotin synthase: Metin_0082.

[Further reactions]
- Pimelate => Pimeloyl-CoA. ATP + Pimelate + CoA <=> AMP + Diphosphate + Pimeloyl-CoA (R03209, EC 6.2.1.14). Catalysed by 6-carboxyhexanoate--CoA ligase: Metin_0084.
- 8-Amino-7-(carboxyamino)nonanoate => Dethiobiotin. 8-Amino-7-(carboxyamino)nonanoate + ATP <=> Dethiobiotin + ADP + Orthophosphate (R12934, EC 6.3.3.3). Catalysed by dethiobiotin synthetase: Metin_0188.
- Biotin => Biotinyl-5'-AMP. ATP + Biotin <=> Diphosphate + Biotinyl-5'-AMP (R01074, EC 6.3.4.15). Catalysed by BirA family transcriptional regulator, biotin operon repressor / biotin---[acetyl-CoA-carboxylase] ligase: Metin_0056.
- Biotinyl-5'-AMP => Holo-[carboxylase]. Biotinyl-5'-AMP + Apo-[carboxylase] <=> AMP + Holo-[carboxylase] (R05145, EC 6.3.4.15). Catalysed by BirA family transcriptional regulator, biotin operon repressor / biotin---[acetyl-CoA-carboxylase] ligase: Metin_0056.

[Compounds on the reference map, across all species]
L-Lysine; Urea; Biotin; 7,8-Diaminononanoate; Pimeloyl-CoA; 8-Amino-7-oxononanoate; Malonyl-[acyl-carrier protein]; Biotinyl-CoA; Dethiobiotin; Pimelate; Biocytin; Biotinyl-5'-AMP; Holo-[carboxylase]; Malonyl-[acp] methyl ester; Pimeloyl-[acyl-carrier protein]; Pimeloyl-[acyl-carrier protein] methyl ester; 3-Ketoglutaryl-[acp] methyl ester; 3-Hydroxyglutaryl-[acp] methyl ester; Enoylglutaryl-[acp] methyl ester; Glutaryl-[acp] methyl ester; 3-Ketopimeloyl-[acp] methyl ester; 3-Hydroxypimeloyl-[acp] methyl ester; Enoylpimeloyl-[acp] methyl ester; Bisnorbiotin; Tetranorbiotin; Biotin sulfoxide; Biotin sulfone; Long-chain acyl-[acyl-carrier protein]

[Modules complete in this genome]
- Biotin biosynthesis, pimeloyl-ACP/CoA => biotin (M00123)
- Biotin biosynthesis, BioW pathway, pimelate => pimeloyl-CoA => biotin (M00577)
